One subsystem of EMBL GEMs Streptomyces acidiscabies 84 104, a genome-scale metabolic model of Streptomyces acidiscabies 84 104: 3 reactions and 5 genes.
The model file names no subsystems; reactions are grouped by the subsystem or pathway that their identifiers have in BiGG, VMH, KEGG or MetaCyc, so a group may be only a fragment of its pathway.

1. FMN reductase  NADPH dependent
   FMN + H+ + NADPH => NADP+ + Flavin mononucleotide reduced  (cytosol)

2. Menaquinol oxidase  71 protons
   2 H+ [cytosol] + 0.5 O2 [cytosol] + Menaquinol 7 [cytosol] => H2O [cytosol] + 2 H+ [extracellular space] + Menaquinone 7 [cytosol]
   Genes: ACSCB5_RS41715 [WP_010354118_1] and cydB [WP_010354119_1]

3. NADH dehydrogenase  Menaquinone 7  no proton
   H+ + NADH + Menaquinone 7 => NAD+ + Menaquinol 7  (cytosol)
   Genes: ACSCB5_RS45100 [WP_010357278_1] or ACSCB5_RS37760 [WP_010357782_1] or ACSCB5_RS48555 [WP_010359812_1]

Subsystem: Membrane bioenergetics